Aminoacyl-tRNA biosynthesis - Legionella cherrii
KEGG pathway lcj00970
Organism: Legionella cherrii (Prokaryotes > Bacteria > other Gammaproteobacteria > Legionella)
Derived from the reference map by orthology, which does not show that the pathway is active here.
Class: Genetic Information Processing > Translation

## Reactions
* L-Tyrosine => L-Tyrosyl-tRNA(Tyr). ATP + L-Tyrosine + tRNA(Tyr) <=> AMP + Diphosphate + L-Tyrosyl-tRNA(Tyr) (R02918, EC 6.1.1.1). Catalysed by tyrosyl-tRNA synthetase: tyrS (NCTC11976_03192).
* L-Alanine => L-Alanyl-tRNA. ATP + L-Alanine + tRNA(Ala) <=> AMP + Diphosphate + L-Alanyl-tRNA (R03038, EC 6.1.1.7). Catalysed by alanyl-tRNA synthetase: alaS_2 (NCTC11976_01914).
* L-Arginine => L-Arginyl-tRNA(Arg). ATP + L-Arginine + tRNA(Arg) <=> AMP + Diphosphate + L-Arginyl-tRNA(Arg) (R03646, EC 6.1.1.19). Catalysed by arginyl-tRNA synthetase: argS (NCTC11976_03055).
* L-Asparagine => L-Asparaginyl-tRNA(Asn). ATP + L-Asparagine + tRNA(Asn) <=> AMP + Diphosphate + L-Asparaginyl-tRNA(Asn) (R03648, EC 6.1.1.22). Catalysed by asparaginyl-tRNA synthetase: asnS (NCTC11976_01345).
* L-Asparaginyl-tRNA(Asn) => L-Aspartyl-tRNA(Asn). L-Asparaginyl-tRNA(Asn) + L-Glutamate + Orthophosphate + ADP <=> L-Aspartyl-tRNA(Asn) + L-Glutamine + ATP + H2O (R04212, EC 6.3.5.6). Catalysed by aspartyl-tRNA(Asn)/glutamyl-tRNA(Gln) amidotransferase subunit A: gatA_2 (NCTC11976_02060); aspartyl-tRNA(Asn)/glutamyl-tRNA(Gln) amidotransferase subunit B: gatB (NCTC11976_02059); aspartyl-tRNA(Asn)/glutamyl-tRNA(Gln) amidotransferase subunit C: NCTC11976_02061.
* L-Cysteine => L-Cysteinyl-tRNA(Cys). ATP + L-Cysteine + tRNA(Cys) <=> AMP + Diphosphate + L-Cysteinyl-tRNA(Cys) (R03650, EC 6.1.1.16). Catalysed by cysteinyl-tRNA synthetase: cysS (NCTC11976_01978).
* L-Glutamine => Glutaminyl-tRNA. ATP + L-Glutamine + tRNA(Gln) <=> AMP + Diphosphate + Glutaminyl-tRNA (R03652, EC 6.1.1.18). Catalysed by glutaminyl-tRNA synthetase: glnS_2 (NCTC11976_01977).
* Glutaminyl-tRNA => L-Glutamyl-tRNA(Gln). Glutaminyl-tRNA + L-Glutamate + Orthophosphate + ADP <=> L-Glutamyl-tRNA(Gln) + L-Glutamine + ATP + H2O (R03905, EC 6.3.5.7). Catalysed by aspartyl-tRNA(Asn)/glutamyl-tRNA(Gln) amidotransferase subunit A: gatA_2; aspartyl-tRNA(Asn)/glutamyl-tRNA(Gln) amidotransferase subunit B: gatB; aspartyl-tRNA(Asn)/glutamyl-tRNA(Gln) amidotransferase subunit C: NCTC11976_02061.
* Glycine => Glycyl-tRNA(Gly). ATP + Glycine + tRNA(Gly) <=> AMP + Diphosphate + Glycyl-tRNA(Gly) (R03654, EC 6.1.1.14). Catalysed by glycyl-tRNA synthetase alpha chain: glyQ (NCTC11976_01864); glycyl-tRNA synthetase beta chain: glyS (NCTC11976_01865).
* L-Histidine => L-Histidyl-tRNA(His). ATP + L-Histidine + tRNA(His) <=> AMP + Diphosphate + L-Histidyl-tRNA(His) (R03655, EC 6.1.1.21). Catalysed by histidyl-tRNA synthetase: hisS (NCTC11976_02177).
* L-Isoleucine => L-Isoleucyl-tRNA(Ile). ATP + L-Isoleucine + tRNA(Ile) <=> AMP + Diphosphate + L-Isoleucyl-tRNA(Ile) (R03656, EC 6.1.1.5). Catalysed by isoleucyl-tRNA synthetase: ileS (NCTC11976_02725).
* L-Leucine => L-Leucyl-tRNA. ATP + L-Leucine + tRNA(Leu) <=> AMP + Diphosphate + L-Leucyl-tRNA (R03657, EC 6.1.1.4). Catalysed by leucyl-tRNA synthetase: leuS (NCTC11976_02011).
* L-Lysine => L-Lysyl-tRNA. ATP + L-Lysine + tRNA(Lys) <=> AMP + Diphosphate + L-Lysyl-tRNA (R03658, EC 6.1.1.6). Catalysed by lysyl-tRNA synthetase, class II: lysS (NCTC11976_01935).
* L-Methionine => L-Methionyl-tRNA. ATP + L-Methionine + tRNA(Met) <=> AMP + Diphosphate + L-Methionyl-tRNA (R03659, EC 6.1.1.10). Catalysed by methionyl-tRNA synthetase: metG_1 (NCTC11976_00821), metG_2 (NCTC11976_01018).
* L-Methionyl-tRNA + 10-Formyltetrahydrofolate <=> Tetrahydrofolate + N-Formylmethionyl-tRNA (R03940, EC 2.1.2.9). Catalysed by methionyl-tRNA formyltransferase: fmt_1 (NCTC11976_01383), fmt_2 (NCTC11976_01384).
* L-Phenylalanine => L-Phenylalanyl-tRNA(Phe). ATP + L-Phenylalanine + tRNA(Phe) <=> AMP + Diphosphate + L-Phenylalanyl-tRNA(Phe) (R03660, EC 6.1.1.20). Catalysed by phenylalanyl-tRNA synthetase alpha chain: pheS (NCTC11976_00269); phenylalanyl-tRNA synthetase beta chain: pheT (NCTC11976_00268).
* L-Proline => L-Prolyl-tRNA(Pro). ATP + L-Proline + tRNA(Pro) <=> AMP + Diphosphate + L-Prolyl-tRNA(Pro) (R03661, EC 6.1.1.15). Catalysed by prolyl-tRNA synthetase: proS (NCTC11976_01589).
* L-Serine => L-Seryl-tRNA(Ser). ATP + L-Serine + tRNA(Ser) <=> AMP + Diphosphate + L-Seryl-tRNA(Ser) (R03662, EC 6.1.1.11). Catalysed by seryl-tRNA synthetase: serS (NCTC11976_03243).
* L-Threonine => L-Threonyl-tRNA(Thr). ATP + L-Threonine + tRNA(Thr) <=> AMP + Diphosphate + L-Threonyl-tRNA(Thr) (R03663, EC 6.1.1.3). Catalysed by threonyl-tRNA synthetase: thrS (NCTC11976_00273).
* L-Tryptophan => L-Tryptophanyl-tRNA(Trp). ATP + L-Tryptophan + tRNA(Trp) <=> AMP + Diphosphate + L-Tryptophanyl-tRNA(Trp) (R03664, EC 6.1.1.2). Catalysed by tryptophanyl-tRNA synthetase: trpS (NCTC11976_02392).
* L-Valine => L-Valyl-tRNA(Val). ATP + L-Valine + tRNA(Val) <=> AMP + Diphosphate + L-Valyl-tRNA(Val) (R03665, EC 6.1.1.9). Catalysed by valyl-tRNA synthetase: valS (NCTC11976_01607).
* L-Aspartate => L-Aspartyl-tRNA(Asp). tRNA(Asp) + L-Aspartate + ATP <=> L-Aspartyl-tRNA(Asp) + Diphosphate + AMP (R05577, EC 6.1.1.12). Catalysed by aspartyl-tRNA synthetase: aspS (NCTC11976_02312).
* L-Glutamate => L-Glutamyl-tRNA(Glu). tRNA(Glu) + L-Glutamate + ATP <=> L-Glutamyl-tRNA(Glu) + Diphosphate + AMP (R05578, EC 6.1.1.17). Catalysed by glutamyl-tRNA synthetase: gltX (NCTC11976_02647).
* L-Serine => L-Seryl-tRNA(Sec). ATP + L-Serine + tRNA(Sec) <=> AMP + Diphosphate + L-Seryl-tRNA(Sec) (R08218, EC 6.1.1.11). Catalysed by seryl-tRNA synthetase: serS.

## Other genes on the map
* NCTC11976_01073: tRNA-Ala [K14218]
* NCTC11976_03190: tRNA-Ala [K14218]
* NCTC11976_02607: tRNA-Ala [K14218]
* NCTC11976_02589: tRNA-Arg [K14219]
* NCTC11976_02133: tRNA-Arg [K14219]
* NCTC11976_02494: tRNA-Arg [K14219]
* NCTC11976_02830: tRNA-Arg [K14219]
* NCTC11976_00586: tRNA-Asn [K14220]
* NCTC11976_02580: tRNA-Asp [K14221]
* NCTC11976_01338: tRNA-Cys [K14222]
* NCTC11976_00203: tRNA-Gln [K14223]
* NCTC11976_02605: tRNA-Glu [K14224]
* NCTC11976_02606: tRNA-Glu [K14224]
* NCTC11976_01078: tRNA-Gly [K14225]
* NCTC11976_01337: tRNA-Gly [K14225]
* NCTC11976_00495: tRNA-Gly [K14225]
* NCTC11976_02588: tRNA-His [K14226]
* NCTC11976_00298: tRNA-Ile [K14227]
* NCTC11976_01339: tRNA-Leu [K14228]
* NCTC11976_02587: tRNA-Leu [K14228]
* NCTC11976_00336: tRNA-Leu [K14228]
* NCTC11976_02794: tRNA-Leu [K14228]
* NCTC11976_00622: tRNA-Ser [K14228]
* NCTC11976_02903: tRNA-Lys [K14229]
* NCTC11976_02828: tRNA-Lys [K14229]
* NCTC11976_02829: tRNA-Lys [K14229]
* NCTC11976_00321: tRNA-Met [K14230]
* NCTC11976_01280: tRNA-Met [K14230]
* NCTC11976_01991: tRNA-Met [K14230]
* NCTC11976_02662: tRNA-Phe [K14231]
* NCTC11976_02590: tRNA-Pro [K14232]
* NCTC11976_01395: tRNA-Pro [K14232]
* NCTC11976_03223: tRNA-Pro [K14232]
* NCTC11976_02576: tRNA-Ser [K14233]
* NCTC11976_02134: tRNA-Ser [K14233]
* NCTC11976_02989: tRNA-Ser [K14233]
* NCTC11976_01076: tRNA-Thr [K14234]
* NCTC11976_01743: tRNA-Thr [K14234]
* NCTC11976_01079: tRNA-Thr [K14234]
* NCTC11976_01081: tRNA-Trp [K14235]
* NCTC11976_01077: tRNA-Tyr [K14236]
* NCTC11976_00274: tRNA-Val [K14237]
* NCTC11976_02581: tRNA-Val [K14237]
